Glycerol degradation via glycerol kinase pathway in Pseudocercospora fuligena

Class: Polyol metabolism. Proteins placed by automatic annotation (unreviewed entries).

Other members. Genes: HII31_05325 (A0A8H6RLS7), HII31_04122 (A0A8H6RQX7)
